# One carbon pool by folate - Mycobacterium malmoense
KEGG pathway mmam00670
Organism: Mycobacterium malmoense (Prokaryotes > Bacteria > Actinomycetota > Mycobacterium)
The steps and any description are KEGG's general ones. This genome's genes are matched to them by orthology.
Class: Metabolism > Metabolism of cofactors and vitamins

C1-unit interconversion, prokaryotes (module M00140, partly present)
1. Tetrahydrofolate <=> 5,10-Methylenetetrahydrofolate. 5,10-Methylenetetrahydrofolate + Glycine + H2O <=> Tetrahydrofolate + L-Serine (R00945, EC 2.1.2.1). Catalysed by glycine hydroxymethyltransferase: K3U93_19070.
2. 5,10-Methylenetetrahydrofolate <=> 5,10-Methenyltetrahydrofolate. 5,10-Methylenetetrahydrofolate + NADP+ <=> 5,10-Methenyltetrahydrofolate + NADPH (R01220, EC 1.5.1.5). Catalysed by methylenetetrahydrofolate dehydrogenase (NADP+) / methenyltetrahydrofolate cyclohydrolase: K3U93_05055.
3. 5,10-Methenyltetrahydrofolate <=> 10-Formyltetrahydrofolate. 5,10-Methenyltetrahydrofolate + H2O <=> 10-Formyltetrahydrofolate + H+ (R01655, EC 3.5.4.9). Catalysed by methylenetetrahydrofolate dehydrogenase (NADP+) / methenyltetrahydrofolate cyclohydrolase: K3U93_05055.
4. 10-Formyltetrahydrofolate <=> Tetrahydrofolate. Reaction R00943. No gene is listed for this step.

Further reactions
- 5-Methyltetrahydrofolate <=> Tetrahydrofolate. 5-Methyltetrahydrofolate + L-Homocysteine <=> Tetrahydrofolate + L-Methionine (R00946, EC 2.1.1.13). Catalysed by 5-methyltetrahydrofolate--homocysteine methyltransferase: metH (K3U93_13975).
- Tetrahydrofolate <=> 5,10-Methylenetetrahydrofolate. [Protein]-S8-aminomethyldihydrolipoyllysine + Tetrahydrofolate <=> Dihydrolipoylprotein + 5,10-Methylenetetrahydrofolate + Ammonia (R04125, EC 2.1.2.10). Catalysed by glycine cleavage system T protein (aminomethyltransferase): gcvT (K3U93_14640).
- 5,10-Methylenetetrahydrofolate <=> Dihydrofolate. dUMP + 5,10-Methylenetetrahydrofolate <=> Dihydrofolate + dTMP (R02101, EC 2.1.1.45). Catalysed by thymidylate synthase: K3U93_08665.
- Dihydrofolate <=> Tetrahydrofolate. Tetrahydrofolate + NAD+ <=> Dihydrofolate + NADH + H+ (R00936, EC 1.5.1.3). Catalysed by dihydrofolate reductase: K3U93_08670.
- Dihydrofolate <=> Tetrahydrofolate. Tetrahydrofolate + NADP+ <=> Dihydrofolate + NADPH + H+ (R00939, EC 1.5.1.3). Catalysed by dihydrofolate reductase: K3U93_08670.
- 5,10-Methylenetetrahydrofolate <=> Tetrahydrofolate. 5,10-Methylenetetrahydrofolate + dUMP + NADPH + H+ <=> Tetrahydrofolate + dTMP + NADP+ (R06613, EC 2.1.1.148). Catalysed by thymidylate synthase (FAD): thyX (K3U93_08695).
- 5,10-Methenyltetrahydrofolate => Folinic acid. Folinic acid <=> 5,10-Methenyltetrahydrofolate + H2O (R02300, EC 2.1.2.10). Catalysed by glycine cleavage system T protein (aminomethyltransferase): gcvT.
- Folinic acid => 5,10-Methenyltetrahydrofolate. ATP + Folinic acid + H+ <=> ADP + Orthophosphate + 5,10-Methenyltetrahydrofolate (R02301, EC 6.3.3.2). Catalysed by 5-formyltetrahydrofolate cyclo-ligase: K3U93_19735.
- 5,10-Methenyltetrahydrofolate => Tetrahydrofolate. 5'-Phosphoribosylglycinamide + 5,10-Methenyltetrahydrofolate + H2O <=> 5'-Phosphoribosyl-N-formylglycinamide + Tetrahydrofolate (R04326, EC 2.1.2.2). Catalysed by phosphoribosylglycinamide formyltransferase 1: purN (K3U93_19855).
- 10-Formyltetrahydrofolate => Tetrahydrofolate. L-Methionyl-tRNA + 10-Formyltetrahydrofolate <=> Tetrahydrofolate + N-Formylmethionyl-tRNA (R03940, EC 2.1.2.9). Catalysed by methionyl-tRNA formyltransferase: fmt (K3U93_10035).
- 10-Formyltetrahydrofolate <=> Tetrahydrofolate. 10-Formyltetrahydrofolate + 5'-Phosphoribosylglycinamide <=> Tetrahydrofolate + 5'-Phosphoribosyl-N-formylglycinamide (R04325, EC 2.1.2.2). Catalysed by phosphoribosylglycinamide formyltransferase 1: purN.
- 10-Formyltetrahydrofolate <=> Tetrahydrofolate. 10-Formyltetrahydrofolate + 1-(5'-Phosphoribosyl)-5-amino-4-imidazolecarboxamide <=> Tetrahydrofolate + 1-(5'-Phosphoribosyl)-5-formamido-4-imidazolecarboxamide (R04560, EC 2.1.2.3). Catalysed by phosphoribosylaminoimidazolecarboxamide formyltransferase / IMP cyclohydrolase: purH (K3U93_19850).
- Folate => Tetrahydrofolate. Tetrahydrofolate + 2 NAD+ <=> Folate + 2 NADH + 2 H+ (R00937, EC 1.5.1.3). Catalysed by dihydrofolate reductase: K3U93_08670.
- Folate => Tetrahydrofolate. Tetrahydrofolate + 2 NADP+ <=> Folate + 2 NADPH + 2 H+ (R00940, EC 1.5.1.3). Catalysed by dihydrofolate reductase: K3U93_08670.
- Folate <=> Dihydrofolate. Dihydrofolate + NAD+ <=> Folate + NADH + H+ (R02235, EC 1.5.1.3). Catalysed by dihydrofolate reductase: K3U93_08670.
- Folate <=> Dihydrofolate. Dihydrofolate + NADP+ <=> Folate + NADPH + H+ (R02236, EC 1.5.1.3). Catalysed by dihydrofolate reductase: K3U93_08670.

Modules complete in this genome
- Glycine cleavage system (M00621)
